# Nutrient uptake > metal homeostasis > iron > chelation-based strategy uptake

Organism: Beta vulgaris
Source: MapMan bin assignment (PLAZA 5.0)

Nutrient uptake > metal homeostasis > iron > chelation-based strategy uptake > phytosiderophore biosynthesis (1):
EL10Ac4g09455

Nutrient uptake > metal homeostasis > iron > chelation-based strategy uptake > ferric cation-chelator transporter (YSL) (6):
EL10Ac8g19252, EL10Ac4g08883, EL10Ac6g15437, EL10Ac5g12434, EL10Ac3g05218, EL10Ac5g12436

Nutrient uptake > metal homeostasis > iron > chelation-based strategy uptake > iron-mobilizing coumarin biosynthesis (1):
EL10Ac4g10365

Identifier: 25.4.2.2
Parent bin: Nutrient uptake > metal homeostasis > iron
Child terms with annotated genes: Nutrient uptake > metal homeostasis > iron > chelation-based strategy uptake > phytosiderophore biosynthesis (1); Nutrient uptake > metal homeostasis > iron > chelation-based strategy uptake > ferric cation-chelator transporter (YSL) (6); Nutrient uptake > metal homeostasis > iron > chelation-based strategy uptake > iron-mobilizing coumarin biosynthesis (1)
